EMBL GEMs Caldanaerobius polysaccharolyticus DSM 13641: Starch and sucrose metabolism
Organism: Caldanaerobius polysaccharolyticus DSM 13641
3 reactions and 4 genes.
The model file names no subsystems; reactions are grouped by the subsystem or pathway that their identifiers have in BiGG, VMH, KEGG or MetaCyc, so a group may be only a fragment of its pathway.

1. Beta-glucosidase (BGLA), EC 3.2.1.74
   H2O + Cellobiose → 2 D-Glucose  (cytosol)
   Genes: WP_035172029.1 or WP_035172242.1

2. Alpha glucosidase (MALT), EC 3.2.1.20
   H2O + Maltose → 2 D-Glucose  (cytosol)
   Genes: WP_026486609.1

3. Maltose phosphorylase (MPL), EC 2.4.1.8
   Maltose + Phosphate → D-Glucose + Beta D Glucose 1 phosphate  (cytosol)
   Genes: WP_026486892.1

Genes: WP_035172029.1, WP_035172242.1, WP_026486609.1, WP_026486892.1